# Parathyroid hormone synthesis, secretion and action - Enhydra lutris kenyoni (northern sea otter)
KEGG pathway elk04928
Organism: Enhydra lutris kenyoni (northern sea otter) (Eukaryotes > Animals > Mammals > Carnivora)
Genes are placed on KEGG's reference pathway by orthology. The organism may not use every step.
Class: Organismal Systems > Endocrine system

Parathyroid hormone (PTH) is a key regulator of calcium and phosphorus homeostasis. The principal regulators of PTH secretion are extracellular ionized calcium (Ca2+) and 1,25-dihydroxyvitamin D (1,25(OH)2D3). Under conditions of dietary Ca restriction, a decrement in serum Ca concentration induces release of PTH from the parathyroid gland. PTH acts on bone and kidney to stimulate bone turnover, increase the circulating levels of 1,25(OH)2D3 and calcium and inhibit the reabsorption of phosphate from the glomerular filtrate. This hormone exerts its actions via binding to the PTH/PTH-related peptide receptor (PTH1R). PTH1R primarily activates two sub-types of heterotrimeric Gproteins: Gs and Gq , which in turn regulate the activity of adenylyl cyclases and phospholipase C (PLC) that control the flow of cAMP/PKA and IP/PKC signaling cascades, respectively.

Interactions and regulation (reference wiring, genes placed by orthology):
- Calcium cation activates 111155111 [CASR].
- 111155111 [CASR] activates GNAI3/111143783 [GNAI]/111155312 [GNAI] and 111153498 [GNAQ]/111161857 [GNA11].
- GNAI3/111143783 [GNAI]/111155312 [GNAI] inhibits ADCY3 group (ADCY3, 111157054 [ADCY1], 111153427 [ADCY2], 111162403 [ADCY4], 111155044 [ADCY5], 111157825 [ADCY6], 111157326 [ADCY7], 111146667 [ADCY8], 111156133 [ADCY9]).
- ADCY3 group activates 3',5'-Cyclic AMP.
- 111153498 [GNAQ]/111161857 [GNA11] activates 111141432 [PLCB] group (111141432 [PLCB], 111141620 [PLCB], 111150005 [PLCB], 111162302 [PLCB]).
- 111141432 [PLCB] group activates D-myo-Inositol 1,4,5-trisphosphate.
- D-myo-Inositol 1,4,5-trisphosphate activates ITPR1/ITPR2/ITPR3.
- GCM1/GCM2 induces expression of 111159538 [PTH].
- 111141491 [MAFB] induces expression of 111159538 [PTH].
- 111158640 [GATA3] induces expression of 111159538 [PTH].
- 111157856 [SP1] induces expression of 111159538 [PTH].
- 111159771 [FGF23] activates 111144420 [FGFR1].
- 111144420 [FGFR1] binds 111158578 [KL].
- Calcitriol activates 111157858 [VDR].
- 111157858 [VDR] represses expression of 111159538 [PTH].
- 111142759 [ERK]/111162236 [ERK] activates 111140945 [EGR1].
- 111140945 [EGR1] represses expression of 111159538 [PTH].
- The complex of 111144420 [FGFR1] + 111158578 [KL] indirectly activates 111142759 [ERK]/111162236 [ERK].
- 111142759 [ERK]/111162236 [ERK] activates 111147659 [SGK1] by phosphorylation.
- 111142759 [ERK]/111162236 [ERK] indirectly inhibits 111160181 [CYP27B1].
- 111142759 [ERK]/111162236 [ERK] indirectly activates 111141789 [CYP24A1].
- 111147659 [SGK1] activates 111139929 [WNK] group (111139929 [WNK], 111151560 [WNK], 111153512 [WNK], 111159801 [WNK]) and NHERF1 by phosphorylation.
- 111139929 [WNK] group activates 111152063 [TRPV5] and OXSR1/111145371 [OXSR1] by phosphorylation.
- OXSR1/111145371 [OXSR1] activates 111157362 [SLC12A3] by phosphorylation.
- Calcium cation activates 111158087 [PRKCA]/111162208 [PRKCB]/111139613 [PRKCG].
- 111158087 [PRKCA]/111162208 [PRKCB]/111139613 [PRKCG] activates 111152063 [TRPV5] and NHERF1 by phosphorylation.
- 111141143 [SLC34A]/111145768 [SLC34A]/111149128 [SLC34A] binds NHERF1.
- 111159538 [PTH] activates 111144074 [PTH1R].
- 111144074 [PTH1R] activates 111159444 [ARRB]/111161165 [ARRB], 111153498 [GNAQ]/111161857 [GNA11], 111141312 [GNAS]/111141614 [GNAS], 111146098 [GNA12]/111158131 [GNA13] and GNAI3/111143783 [GNAI]/111155312 [GNAI].
- 111141432 [PLCB] group activates Diacylglycerol.
- Diacylglycerol activates 111158087 [PRKCA]/111162208 [PRKCB]/111139613 [PRKCG].
- 111146098 [GNA12]/111158131 [GNA13] activates 111139489 [ARHGEF1]/111139050 [ARHGEF11]/111152612 [ARHGEF13].
- 111139489 [ARHGEF1]/111139050 [ARHGEF11]/111152612 [ARHGEF13] activates 111144026 [RHOA].
- 111144026 [RHOA] activates 111150121 [PLD1_2]/111161193 [PLD1_2].
- 111141312 [GNAS]/111141614 [GNAS] activates ADCY3 group.
- 3',5'-Cyclic AMP activates 111143399 [PKA]/111162516 [PKA].
- 111143399 [PKA]/111162516 [PKA] indirectly activates 111160181 [CYP27B1].
- 111143399 [PKA]/111162516 [PKA] indirectly inhibits 111141789 [CYP24A1] and 111152562 [MEF2A]/111148445 [MEF2C]/111138851 [MEF2D].
- 111143399 [PKA]/111162516 [PKA] activates 111152063 [TRPV5], NHERF1, 111140919 [EGD2]/111149013 [EGD2], 111147575 [CREB1] group (111147575 [CREB1], 111142901 [ATF2], 111138943 [CREB3], 111146280 [CREB3], 111150050 [CREB3], 111151973 [CREB3], 111161856 [CREB3], 111157635 [ATF4], 111147321 [CREB5], 111152366 [ATF6B]) and RUNX2 by phosphorylation.
- 111143399 [PKA]/111162516 [PKA] indirectly induces expression of 111161610 [NR4A2].
- 111161610 [NR4A2] induces expression of 111159771 [FGF23].
- 111152562 [MEF2A]/111148445 [MEF2C]/111138851 [MEF2D] induces expression of 111158020 [SOST].
- RUNX2 induces expression of 111153761 [MMP13].
- 111147575 [CREB1] group induces expression of 111147123 [TNFSF11], BCL2, 111147618 [CDKN1A] and FOS.
- 111159444 [ARRB]/111161165 [ARRB] activates 111150582 [ARAF]/111151941 [BRAF]/111144322 [RAF1].
- 111150582 [ARAF]/111151941 [BRAF]/111144322 [RAF1] activates 111153158 [MAP2K1] by phosphorylation.
- 111153158 [MAP2K1] activates 111142759 [ERK]/111162236 [ERK] by phosphorylation.
- GNAI3/111143783 [GNAI]/111155312 [GNAI] activates 111158421 [MMP14] group (111158421 [MMP14], 111157397 [MMP15], 111146675 [MMP16], 111140008 [MMP17], 111141767 [MMP24], 111156052 [MMP25]).
- 111158421 [MMP14] group activates 111141144 [HBEGF].
- 111141144 [HBEGF] activates 111157042 [EGFR].
- 111157042 [EGFR] indirectly activates 111142759 [ERK]/111162236 [ERK].
- 111159977 [PTHLH] activates 111144074 [PTH1R].
- The complex of 111140919 [EGD2]/111149013 [EGD2] + JUND induces expression of 111142027 [LRP5_6]/111149489 [LRP5_6].
- FOS binds RUNX2.

Genes:
- 111150121: phospholipase D1 isoform X1 [K01115; EC 3.1.4.4]
- 111161193: phospholipase D2 [K01115; EC 3.1.4.4]
- BCL2 (111154217): apoptosis regulator Bcl-2 [K02161]
- 111158087: protein kinase C alpha type isoform X1 [K02677; EC 2.7.11.13]
- 111142027: low density lipoprotein receptor-related protein 5/6 [K03068]
- 111149489: low density lipoprotein receptor-related protein 5/6 [K03068]
- 111140919: nascent polypeptide-associated complex subunit alpha [K03626]
- 111149013: nascent polypeptide-associated complex subunit alpha [K03626]
- 111143399: cAMP-dependent protein kinase catalytic subunit beta isoform X1 [K04345; EC 2.7.11.11]
- 111162516: cAMP-dependent protein kinase catalytic subunit alpha isoform X1 [K04345; EC 2.7.11.11]
- 111146098: guanine nucleotide-binding protein subunit alpha-12 isoform X1 [K04346]
- 111157042: epidermal growth factor receptor isoform X1 [K04361; EC 2.7.10.1]
- 111144420: fibroblast growth factor receptor 1 isoform X1 [K04362; EC 2.7.10.1]
- 111151941: serine/threonine-protein kinase B-raf isoform X1 [K04365; EC 2.7.11.1]
- 111144322: RAF proto-oncogene serine/threonine-protein kinase isoform X1 [K04366; EC 2.7.11.1]
- 111153158: dual specificity mitogen-activated protein kinase kinase 1 [K04368; EC 2.7.12.2]
- 111142759: mitogen-activated protein kinase 1 [K04371; EC 2.7.11.24]
- 111162236: LOW QUALITY PROTEIN: mitogen-activated protein kinase 3 [K04371; EC 2.7.11.24]
- 111157635: cyclic AMP-dependent transcription factor ATF-4 [K04374]
- FOS (111148602): proto-oncogene protein c-fos [K04379]
- 111159444: beta-arrestin [K04439]
- 111161165: beta-arrestin [K04439]
- JUND (111143797): transcription factor jun-D [K04449]
- 111142901: cyclic AMP-dependent transcription factor ATF-2 [K04450]
- 111148445: MADS-box transcription enhancer factor 2C [K04454]
- 111144026: transforming protein RhoA isoform X1 [K04513]
- 111144074: parathyroid hormone receptor 1 [K04585]
- 111155111: calcium-sensing receptor [K04612]
- GNAI3 (111143343): guanine nucleotide-binding protein G(k) subunit alpha [K04630]
- 111143783: guanine nucleotide-binding protein G(i) subunit alpha-2 [K04630]
- 111155312: guanine nucleotide-binding protein G(i) subunit alpha-1 [K04630]
- 111141312: neuroendocrine secretory protein 55 [K04632]
- 111141614: LOW QUALITY PROTEIN: guanine nucleotide-binding protein G(s) subunit alpha isoforms XLas [K04632]
- 111153498: guanine nucleotide-binding protein G(q) subunit alpha [K04634]
- 111161857: guanine nucleotide-binding protein subunit alpha-11 [K04635]
- 111158131: guanine nucleotide-binding protein subunit alpha-13 isoform X1 [K04639]
- 111157856: transcription factor Sp1 [K04684]
- ITPR1 (111144005): inositol 1,4,5-triphosphate receptor type 1 [K04958]
- ITPR2 (111159979): inositol 1,4,5-triphosphate receptor type 2 [K04959]
- ITPR3 (111152507): inositol 1,4,5-triphosphate receptor type 3 [K04960]
- 111152063: transient receptor potential cation channel subfamily V member 5 [K04974]
- 111159538: parathyroid hormone isoform X1 [K05261]
- 111147123: tumor necrosis factor ligand superfamily member 11 [K05473]
- 111141432: 1-phosphatidylinositol 4,5-bisphosphate phosphodiesterase beta-1 [K05858; EC 3.1.4.11]
- 111141620: 1-phosphatidylinositol 4,5-bisphosphate phosphodiesterase beta-4 isoform X1 [K05858; EC 3.1.4.11]
- 111150005: 1-phosphatidylinositol 4,5-bisphosphate phosphodiesterase beta-3 isoform X1 [K05858; EC 3.1.4.11]
- 111162302: 1-phosphatidylinositol 4,5-bisphosphate phosphodiesterase beta-2 isoform X1 [K05858; EC 3.1.4.11]
- 111147575: cyclic AMP-responsive element-binding protein 1 [K05870]
- 111147618: cyclin-dependent kinase inhibitor 1A [K06625]
- 111141789: 1,25-dihydroxyvitamin D(3) 24-hydroxylase, mitochondrial isoform X1 [K07436; EC 1.14.15.16]
- 111160181: 25-hydroxyvitamin D-1 alpha hydroxylase, mitochondrial [K07438; EC 1.14.15.18]
- 111158421: matrix metalloproteinase-14 [K07763; EC 3.4.24.80]
- 111153761: collagenase 3 [K07994; EC 3.4.24.-]
- 111157397: matrix metalloproteinase-15 [K07995; EC 3.4.24.-]
- 111146675: matrix metalloproteinase-16 [K07996; EC 3.4.24.-]
- 111140008: matrix metalloproteinase-17 [K07997; EC 3.4.24.-]
- 111141767: matrix metalloproteinase-24 [K08002; EC 3.4.24.-]
- 111156052: LOW QUALITY PROTEIN: matrix metalloproteinase-25 [K08003; EC 3.4.24.-]
- 111157054: adenylate cyclase type 1 [K08041; EC 4.6.1.1]
- 111153427: adenylate cyclase type 2 [K08042; EC 4.6.1.1]
- ADCY3 (111154044): adenylate cyclase type 3 isoform X1 [K08043; EC 4.6.1.1]
- 111162403: adenylate cyclase type 4 isoform X1 [K08044; EC 4.6.1.1]
- 111155044: adenylate cyclase type 5 [K08045; EC 4.6.1.1]
- 111157825: adenylate cyclase type 6 [K08046; EC 4.6.1.1]
- 111157326: adenylate cyclase type 7 isoform X1 [K08047; EC 4.6.1.1]
- 111146667: adenylate cyclase type 8 [K08048; EC 4.6.1.1]
- 111156133: adenylate cyclase type 9 [K08049; EC 4.6.1.1]
- 111141144: heparin-binding EGF-like growth factor [K08523]
- 111146039: retinoic acid receptor RXR-alpha [K08524]
- 111152195: retinoic acid receptor RXR-beta isoform X1 [K08525]
- 111151020: retinoic acid receptor RXR-gamma isoform X1 [K08526]
- 111157858: vitamin D3 receptor [K08539]
- 111161610: nuclear receptor subfamily 4 group A member 2 [K08558]
- 111145371: STE20/SPS1-related proline-alanine-rich protein kinase [K08835; EC 2.7.11.1]
- OXSR1 (111159045): serine/threonine-protein kinase OSR1 isoform X1 [K08835; EC 2.7.11.1]
- 111150582: serine/threonine-protein kinase A-Raf isoform X1 [K08845; EC 2.7.11.1]
- 111139929: serine/threonine-protein kinase WNK3 [K08867; EC 2.7.11.1]
- 111151560: LOW QUALITY PROTEIN: serine/threonine-protein kinase WNK4 [K08867; EC 2.7.11.1]
- 111153512: serine/threonine-protein kinase WNK2 [K08867; EC 2.7.11.1]
- 111159801: serine/threonine-protein kinase WNK1 isoform X1 [K08867; EC 2.7.11.1]
- 111141491: transcription factor MAFB [K09036]
- 111147321: cyclic AMP-responsive element-binding protein 5 [K09047]
- 111138943: cyclic AMP-responsive element-binding protein 3 [K09048]
- 111146280: cyclic AMP-responsive element-binding protein 3 [K09048]
- 111150050: cyclic AMP-responsive element-binding protein 3 [K09048]
- 111151973: cyclic AMP-responsive element-binding protein 3 [K09048]
- 111161856: cyclic AMP-responsive element-binding protein 3 [K09048]
- 111152366: cyclic AMP-dependent transcription factor ATF-6 beta [K09049]
- 111140945: early growth response protein 1 [K09203]
- 111152562: MADS-box transcription enhancer factor 2A [K09260]
- 111138851: MADS-box transcription enhancer factor 2D [K09262]
- RUNX2 (111147562): LOW QUALITY PROTEIN: runt-related transcription factor 2 [K09278]
- 111139489: Rho guanine nucleotide exchange factor 1 [K12330]
- 111139050: rho guanine nucleotide exchange factor 11 isoform X1 [K12331]
- PDE4B (111143034): cAMP-specific 3',5'-cyclic phosphodiesterase 4B isoform X1 [K13293; EC 3.1.4.53]
- PDE4C (111143791): cAMP-specific 3',5'-cyclic phosphodiesterase 4C [K13293; EC 3.1.4.53]
- PDE4D (111156885): cAMP-specific 3',5'-cyclic phosphodiesterase 4D isoform X1 [K13293; EC 3.1.4.53]
- PDE4A (111162526): cAMP-specific 3',5'-cyclic phosphodiesterase 4A isoform X1 [K13293; EC 3.1.4.53]
- 111147659: serine/threonine-protein kinase Sgk1 isoform X1 [K13302; EC 2.7.11.1]
- NHERF1 (111160256): Na(+)\/H(+) exchange regulatory cofactor NHE-RF1 [K13365]
- 111157362: solute carrier family 12 member 3 isoform X1 [K14426]
- 111141143: sodium-dependent phosphate transport protein 2A [K14683]
- 111145768: sodium-dependent phosphate transport protein 2C isoform X1 [K14683]
- 111149128: sodium-dependent phosphate transport protein 2B [K14683]
- 111158578: LOW QUALITY PROTEIN: klotho [K14756; EC 3.2.1.31]
- 111152612: A-kinase anchor protein 13 [K16529]
- 111158020: sclerostin [K16834]
- 111158640: trans-acting T-cell-specific transcription factor GATA-3 isoform X1 [K17895]
- 111162208: protein kinase C beta type isoform X1 [K19662; EC 2.7.11.13]
- 111139613: protein kinase C gamma type [K19663; EC 2.7.11.13]
- GCM1 (111152133): chorion-specific transcription factor GCMa [K21598]
- GCM2 (111156643): chorion-specific transcription factor GCMb [K21598]
- 111159771: LOW QUALITY PROTEIN: fibroblast growth factor 23 [K22428]
- 111159977: parathyroid hormone-related protein isoform X1 [K22608]
